DTTP biosynthesis in Pseudomonas rhizosphaerae

Class: Pyrimidine metabolism. Proteins placed by automatic annotation (unreviewed entries).

Member: thymidylate synthase (EC 2.1.1.45). Genes: thyA (LT40_15045, A0A089YW45)
  dUMP + (6R)-5,10-methylene-5,6,7,8-tetrahydrofolate = 7,8-dihydrofolate + dTMP [RHEA:12104]
